A KEGG organism pathway
Organism: Macrotis lagotis (bilby) (Eukaryotes > Animals > Mammals > other Metatheria)
Projected from a reference pathway through KEGG orthologs, so not all of it need apply to this organism.
Only part of this genome's gene assignments is listed here.

Interactions and regulation (reference wiring, genes placed by orthology)
  Key: -> activation, -| inhibition, => induced expression, =| repressed expression, --- binding, -+- dissociation, ..> indirect effect, -/- lost interaction, ... state change.
  ADIPOQ ..> SLC2A4
  INS -> INSR
  INSR -> IRS1; IRS1/IRS2
  INSR ..> MAPK3/MAPK1
  IRS1/IRS2 -> PIK3CA group (PIK3CA, PIK3CB, PIK3CD, PIK3R1, PIK3R2, PIK3R3)
  PIK3CA group ..> SLC2A4; MTOR; PRKCZ
  PRKCZ -| IRS1/IRS2 (phosphorylation)
  MTOR -| IRS1/IRS2 (phosphorylation)
  IRS1 -> PIK3CA group
  MAPK3/MAPK1 ..> IRS1/IRS2
  TNF ..> IKBKB; MAPK9/MAPK10/MAPK8; MTOR
  MAPK9/MAPK10/MAPK8 -| IRS1/IRS2 (phosphorylation)
  MAPK9/MAPK10/MAPK8 is linked to Fatty acid (relation type not given)
  IKBKB -| IRS1/IRS2 (phosphorylation)
  IKBKB is linked to Fatty acid (relation type not given)
  SOCS1/SOCS3/SOCS4 -| IRS1/IRS2; INSR
  PRKCE/PRKCD -| IRS1/IRS2 (phosphorylation)
  PRKCE/PRKCD is linked to D-Glucose (relation type not given)
  KCNJ11 is linked to ATP and Potassium cation (relation type not given)
  KCNJ11 ..> CACNA1A group (CACNA1A, CACNA1B, CACNA1C, CACNA1D, CACNA1E, CACNA1G)
  CACNA1A group is linked to INS via Calcium cation
  MAFA => INS
  SLC2A2 is linked to D-Glucose (relation type not given)
  HK2 group (HK2, HKDC1, HK1, GCK) is linked to D-Glucose (relation type not given)
  HK2 group ..> PKM/PKLR
  PKM/PKLR is linked to Pyruvate (relation type not given)

Genes
  HK2 (141503241): hexokinase [K00844; EC 2.7.1.1]
  HKDC1 (141520682): hexokinase [K00844; EC 2.7.1.1]
  HK1 (141520683): hexokinase [K00844; EC 2.7.1.1]
  PKM (141520997): pyruvate kinase [K00873; EC 2.7.1.40]
  PIK3CA (141490744): phosphatidylinositol-4,5-bisphosphate 3-kinase catalytic subunit alpha/beta/delta [K00922; EC 2.7.1.153]
  PIK3CB (141507321): phosphatidylinositol-4,5-bisphosphate 3-kinase catalytic subunit alpha/beta/delta [K00922; EC 2.7.1.153]
  PIK3CD (141509177): phosphatidylinositol-4,5-bisphosphate 3-kinase catalytic subunit alpha/beta/delta [K00922; EC 2.7.1.153]
  PIK3R1 (141498262): phosphoinositide-3-kinase regulatory subunit alpha/beta/delta [K02649]
  PIK3R2 (141501125): phosphoinositide-3-kinase regulatory subunit alpha/beta/delta [K02649]
  PIK3R3 (141512534): phosphoinositide-3-kinase regulatory subunit alpha/beta/delta [K02649]
  TNF (141489601): tumor necrosis factor superfamily, member 2 [K03156]
  CACNA1A (141500406): voltage-dependent calcium channel P/Q type alpha-1A [K04344]
  MAPK3 (141495705): mitogen-activated protein kinase 1/3 [K04371; EC 2.7.11.24]
  MAPK1 (141502056): mitogen-activated protein kinase 1/3 [K04371; EC 2.7.11.24]
  MAPK9 (141505911): mitogen-activated protein kinase 8/9/10 (c-Jun N-terminal kinase) [K04440; EC 2.7.11.24]
  MAPK10 (141517534): mitogen-activated protein kinase 8/9/10 (c-Jun N-terminal kinase) [K04440; EC 2.7.11.24]
  MAPK8 (141521017): mitogen-activated protein kinase 8/9/10 (c-Jun N-terminal kinase) [K04440; EC 2.7.11.24]
  INS (141516584): insulin [K04526]
  INSR (141501283): insulin receptor [K04527; EC 2.7.10.1]
  SOCS1 (141495260): suppressor of cytokine signaling 1 [K04694]
  SOCS3 (141514321): suppressor of cytokine signaling 3 [K04696]
  SOCS4 (141506573): suppressor of cytokine signaling 4 [K04697]
  CACNA1B (141505054): voltage-dependent calcium channel N type alpha-1B [K04849]
  CACNA1C (141493517): voltage-dependent calcium channel L type alpha-1C [K04850]
  CACNA1D (141496630): voltage-dependent calcium channel L type alpha-1D [K04851]
  CACNA1E (141512863): voltage-dependent calcium channel R type alpha-1E [K04852]
  CACNA1G (141513673): voltage-dependent calcium channel T type alpha-1G [K04854]
  KCNJ11 (141518294): potassium inwardly-rectifying channel subfamily J member 11 [K05004]
  PRKCD (141496090): novel protein kinase C delta type [K06068; EC 2.7.11.13]
  IRS2 (141491266): insulin receptor substrate 2 [K07187]
  SLC2A4 (141514547): MFS transporter, SP family, solute carrier family 2 (facilitated glucose transporter), member 4 [K07191]
  MTOR (141509153): serine/threonine-protein kinase mTOR [K07203; EC 2.7.11.1]
  IKBKB (141504197): inhibitor of nuclear factor kappa-B kinase subunit beta [K07209; EC 2.7.11.10]
  ADIPOQ (141488988): adiponectin [K07296]
  SLC2A2 (141490722): MFS transporter, SP family, solute carrier family 2 (facilitated glucose transporter), member 2 [K07593]
  MAFA (141496888): transcription factor MAFA [K07595]
  PKLR (141513467): pyruvate kinase isozymes R/L [K12406; EC 2.7.1.40]
  GCK (141515594): glucokinase [K12407; EC 2.7.1.2]
  IRS1 (141490878): insulin receptor substrate 1 [K16172]
  PRKCE (141501308): novel protein kinase C epsilon type [K18050; EC 2.7.11.13]
  PRKCZ (141509284): atypical protein kinase C zeta type [K18952; EC 2.7.11.13]

This pathway is Type II diabetes mellitus - Macrotis lagotis (bilby).
KEGG pathway mlao04930
Class: Human Diseases > Endocrine and metabolic disease
